# Carbohydrate metabolism > sucrose metabolism

Organism: Triticum dicoccoides
Source: MapMan bin assignment (PLAZA 5.0)

Carbohydrate metabolism > sucrose metabolism > triose-phosphate translocation (2):
- TRIDC3AG022070
- TRIDC3BG025810

Carbohydrate metabolism > sucrose metabolism > biosynthesis (35):
- LOC119324953 (UTP--glucose-1-phosphate uridylyltransferase-like)
- LOC119270082 (probable sucrose-phosphate synthase 1)
- LOC119302838 (UTP--glucose-1-phosphate uridylyltransferase)
- LOC119329083 (fructose-bisphosphate aldolase 5, cytosolic-like)
- LOC119311528 (UTP--glucose-1-phosphate uridylyltransferase-like)
- LOC119269701 (fructose-1,6-bisphosphatase, cytosolic)
- LOC119341931 (fructose-bisphosphate aldolase 5, cytosolic-like)
- LOC119281016 (fructose-1,6-bisphosphatase, cytosolic-like)
- LOC119278137 (probable sucrose-phosphate synthase 1)
- LOC119298726 (sucrose-phosphatase 2-like)
- TRIDC6BG025850
- LOC119274305 (probable sucrose-phosphate synthase 4)
- LOC119324805 (probable sucrose-phosphatase 3)
- LOC119277820 (fructose-bisphosphate aldolase 1, cytoplasmic-like)
- LOC119277716 (fructose-1,6-bisphosphatase, cytosolic-like)
- TRIDC4BG007370
- LOC119269545 (triosephosphate isomerase, cytosolic-like)
- LOC119314245 (UTP--glucose-1-phosphate uridylyltransferase-like)
- LOC119364741 (probable sucrose-phosphatase 3)
- TRIDC3AG008640
- TRIDC4AG041680
- LOC119269814 (fructose-bisphosphate aldolase 1, cytoplasmic-like)
- LOC119266644 (probable sucrose-phosphate synthase 4)
- TRIDC3BG011880
- TRIDC1AG034920
- TRIDC6AG019850
- LOC119339893 (probable sucrose-phosphate synthase 3)
- LOC119317946 (glucose-6-phosphate isomerase, cytosolic)
- LOC119330970 (probable sucrose-phosphate synthase 3)
- LOC119345611 (fructose-1,6-bisphosphatase, cytosolic-like)
- LOC119286552 (probable sucrose-phosphate synthase 5)
- LOC119269816 (fructose-bisphosphate aldolase 1, cytoplasmic)
- LOC119295218 (probable sucrose-phosphate synthase 5)
- LOC119360541 (glucose-6-phosphate isomerase, cytosolic-like)
- LOC119277821 (fructose-bisphosphate aldolase 1, cytoplasmic-like)

Carbohydrate metabolism > sucrose metabolism > translocation (1):
TRIDC6AG060070

Carbohydrate metabolism > sucrose metabolism > degradation (82):
LOC119288357, LOC119331447, LOC119325817, LOC119306633, TRIDC6BG010870, TRIDC2AG055570, TRIDC3AG042240, LOC119335297, TRIDC2AG068950, TRIDC7AG000860, TRIDC1BG057410, TRIDC1AG052250, LOC119270411, TRIDC5AG042910, TRIDC3AG073170, LOC119356081, TRIDC4AG072040, LOC119338267, TRIDC6AG007640, LOC119334556, LOC119368142, TRIDC3BG017800, TRIDC7AG000840, TRIDC3BG046230, TRIDC4AG039090,
LOC119319334, LOC119365888, TRIDC5AG068960, LOC119311004, TRIDC1BG059280, LOC119295238, TRIDC3AG041010, LOC119355095, LOC119276955, TRIDC1AG050580, LOC119278550, LOC119335163, TRIDC5BG074420, LOC119365033, TRIDC4AG072160, LOC119353790, TRIDC7AG000940, TRIDC2AG042400, LOC119268093, LOC119276111, LOC119328983, LOC119323661, TRIDC4AG016560, LOC119329066, LOC119288355,
TRIDC4AG072050, TRIDC6AG007630, LOC119298339, TRIDC4AG019990, TRIDC3AG013330, LOC119306918, LOC119292117, TRIDC2BG000470, TRIDC4BG034250, LOC119293337, LOC119336842, LOC119296208, LOC119269893, LOC119288144, LOC119298323, TRIDC4AG072070, LOC119318722, LOC119327915, LOC119286539, TRIDC2AG068850, LOC119362975, LOC119364220, TRIDC3BG063940, LOC119323183, TRIDC2AG044130,
LOC119316796, LOC119328114, LOC119306634, TRIDC2BG045520, TRIDC3BG084550, LOC119325613, TRIDC2BG046860

Carbohydrate metabolism > sucrose metabolism > regulation of sucrose/starch partitioning (4):
- LOC119285410 (protein CHUP1, chloroplastic-like)
- LOC119296422 (6-phosphofructo-2-kinase/fructose-2,6-bisphosphatase-like)
- TRIDC1AG014720
- TRIDC1BG018840

Identifier: 3.1
Parent bin: Carbohydrate metabolism
Child terms with annotated genes: Carbohydrate metabolism > sucrose metabolism > triose-phosphate translocation (2); Carbohydrate metabolism > sucrose metabolism > biosynthesis (35); Carbohydrate metabolism > sucrose metabolism > translocation (1); Carbohydrate metabolism > sucrose metabolism > degradation (82); Carbohydrate metabolism > sucrose metabolism > regulation of sucrose/starch partitioning (4)
